L-leucine biosynthesis in Zafaria cholistanensis

Class: Amino-acid biosynthesis. Proteins placed by automatic annotation (unreviewed entries).

Sub-pathway: L-leucine from 3-methyl-2-oxobutanoate
Step 1 of 4: 2-isopropylmalate synthase (EC 2.3.3.13). Genes: leuA (NCCP1664_06360, A0A5A7NNF1)
  3-methyl-2-oxobutanoate + acetyl-CoA + H2O = (2S)-2-isopropylmalate + CoA + H(+) [RHEA:21524]
Step 2 of 4: 3-isopropylmalate dehydratase (EC 4.2.1.33). Genes: leuD (NCCP1664_04000, A0A5A7NLU1), leuC (NCCP1664_03990, A0A5A7NP12)
  (2R,3S)-3-isopropylmalate = (2S)-2-isopropylmalate [RHEA:32287]
Step 3 of 4: 3-isopropylmalate dehydrogenase (EC 1.1.1.85). Genes: leuB (NCCP1664_03870, A0A5A7NM98)
  (2R,3S)-3-isopropylmalate + NAD(+) = 4-methyl-2-oxopentanoate + CO2 + NADH [RHEA:32271]
Step 4 of 4: branched-chain-amino-acid transaminase (EC 2.6.1.42). Genes: ilvE (NCCP1664_03880, A0A5A7NQ34)
  L-isoleucine + 2-oxoglutarate = (S)-3-methyl-2-oxopentanoate + L-glutamate [RHEA:24801]
  L-leucine + 2-oxoglutarate = 4-methyl-2-oxopentanoate + L-glutamate [RHEA:18321]
  L-valine + 2-oxoglutarate = 3-methyl-2-oxobutanoate + L-glutamate [RHEA:24813]
